# RNA processing > organelle machinery

Organism: Physcomitrium patens
Source: MapMan bin assignment (MapMan store resource 542)

RNA processing > organelle machinery > pre-RNA splicing (35):
pp3c5_10700v3.1, pp3c3_5760v3.1, pp3c3_31860v3.1, pp3c4_20390v3.1, pp3c17_9310v3.1, pp3c10_6070v3.1, pp3c1_22260v3.1, pp3c12_15870v3.1, pp3c8_14060v3.1, pp3c2_2520v3.1, pp3c6_15900v3.1, q6yxn6|matk_phypa, pp3c3_29500v3.1, pp3c17_13520v3.1, pp3c4_11200v3.1, pp3c1_33440v3.1, pp3c4_14140v3.1, pp3c13_6210v3.1, pp3c4_3090v3.1, pp3c3_5764v3.1, pp3c23_16010v3.1, pp3c5_16950v3.1, pp3c16_23700v3.1, pp3c20_21780v3.1, pp3c25_10050v3.1,
pp3c13_17350v3.1, pp3c16_280v3.1, pp3c6_3910v3.1, pp3c27_1440v3.1, pp3c5_10110v3.1, pp3c2_2840v3.1, pp3c1_40060v3.1, pp3c1_41900v3.1, pp3c13_17270v3.1, pp3c2_1940v3.1

RNA processing > organelle machinery > RNA modification (21):
pp3c21_11730v3.1, pp3c21_20660v3.1, pp3c5_16230v3.1, pp3c24_4430v3.1, pp3c16_9300v3.2, pp3c12_23410v3.1, pp3c17_18380v3.1, pp3c1_6280v3.1, pp3c18_8600v3.1, pp3c5_16240v3.1, pp3s196_80v3.1, pp3c4_6610v3.1, pp3c15_1840v3.1, pp3c8_12740v3.1, pp3c13_12510v3.1, pp3c17_18383v3.1, pp3c23_14930v3.1, pp3c12_23420v3.1, pp3c13_12516v3.1, pp3c9_12190v3.1, pp3c4_6690v3.1

RNA processing > organelle machinery > RNA homeostasis (20):
pp3c6_26210v3.1 pp3c12_2390v3.1 pp3c4_14910v3.1 pp3c1_20310v3.1 pp3c6_15550v3.1 pp3c19_21190v3.1 pp3c18_13010v3.1 pp3s42_180v3.1 pp3c14_19380v3.1 pp3c20_9790v3.1 pp3c2_19900v3.1 pp3c19_13480v3.1 pp3c1_22150v3.1 pp3c22_3230v3.1 pp3c3_30330v3.1 pp3c26_11100v3.1 pp3c22_14530v3.1 pp3c11_21930v3.1 pp3c6_15900v3.1 pp3c16_5890v3.1

Identifier: 16.6
Parent bin: RNA processing
Child terms with annotated genes: RNA processing > organelle machinery > pre-RNA splicing (35); RNA processing > organelle machinery > RNA modification (21); RNA processing > organelle machinery > RNA homeostasis (20)
